NAD de novo biosynthesis I (from aspartate)

Organism: Malus domestica
Source: MdomesticaCyc enzyme list, placed on PMN pathways by enzyme name (computationally predicted pathway/genome database)

Identifier: PYRIDNUCSYN-PWY
Synonyms: nicotinamide adenine dinucleotide biosynthesis
Pathway class: NAD Biosynthesis
Evidence in the reference record: experimental

Summary (from the reference record of this pathway):
General background Nicotinamide adenine dinucleotide (NAD) and its phosphorylated derivative, nicotinamide adenine dinucleotide phosphate (NADP) are two of the most important coenzymes in redox reactions in the cell. Generally, NAD is involved in catabolic reactions, while NADP is involved in anabolic reactions. Because of the positive charge on the nitrogen atom in the nicotinamide ring, the oxidized forms of these compounds are often depicted as NAD+ and NADP+, respectively. Most oxidation reactions in cells are accomplished by the removal of hydrogen atoms. In reactions where NAD or NADP participate, two hydrogen atoms are typically removed from the substrate. During the reduction of NAD+ (or NADP+) the molecule acquires two electrons and one proton, while the second proton is released into the medium. Thus a typical reaction involving NAD is in the form: NAD+ + 2H -> NADH + H+ Additional roles for NAD in the cell have been suggested, including involvement in transcriptional regulation, longevity, and age-associated diseases. In yeast, it has been shown that NAD affects longevity and transcriptional silencing through the regulation of the Sir2p family of NAD-dependent deacetylases [PMID 12648681, 14724176]. NAD is synthesized via two major pathway families in both prokaryotic and eukaryotic systems; the de novo pathway, and the salvage pathway. About this pathway As a general rule, most prokaryotes utilize the aspartate de novo pathway, in which the nicotinate moiety of NAD is synthesized from aspartate [PMID 11153263], while in eukaryotes, the de novo pathway starts with tryptophan [PMID 12062417] (NAD de novo biosynthesis II (from tryptophan)). The first attempt to elucidate a procaryotic pathway to NAD was reported by Ortega and Brown in 1960 [PMID 13731310]. They implicated (incorrectly) glycerol and a dicarboxylic acid as precursors in the synthesis of the pyridine ring of NAD in E. coli. Subsequent work by Chandler et al. [PMID 4321550] established that L-aspartate is the dicarboxylic acid precursor. Suzuki et al., in 1973, established that the three carbon precursor is dihydroxyacetone phosphate (DHAP) and not glycerol [PMID 4351074]. In addition, Andreoli et al demonstrated that quinolinate was a key intermediate in this pathway [PMID 14013029]. Eventually it became clear that quinolinate is indeed a precursor, not only in this pathway, but in all known NAD biosynthetic pathways. In plants: In plants current evidence strongly supports the NAD biosynthetic route from L-aspartate. However, the finding of gene homologs encoding enzymes of the early steps in the kynurenine pathway (NAD de novo biosynthesis II (from tryptophan) in the genome sequence of rice (Oryza sativa) does not rule out this pathway in monocotyledones and remains to be further investigated [PMID 16698895] [PMID 14977569]. The genome of the dicotyledonous plant Arabidopsis thaliana contains homologs to all genes that encode enzymatic steps in the corresponding bacterial pathway (this pathway). Many of those homologous sequences are found in cDNA databases [PMID 14593172] which indicates their transcription and functional role as protein encoding genes. The first reaction is the conversion of L-aspartate to iminoaspartate catalyzed by the L-aspartate oxidase (AO). This enzyme has been partially purified from cotton [PMID 6338879]. The cDNA has also been isolated from Arabidopsis thaliana and its molecular function confirmed through functional complementation of L-aspartate oxidase deficient E. coli mutants (nadB-) [PMID 16698895]. It should be pointed out that the catalyzed reaction differs from the enzyme of the same name, assigned to EC 1.4.3.16, which deaminates L-aspartate forming oxaloacetate and NH3. Comparable to the L-aspartate oxidase of Arabidopsis thaliana the quinolinate synthase (QS) of this plant has been identified using a genomic approach. It could be demonstrated that the recombinant protein complemented quinolinate synthase deficient E. coli mutants (nadA-) as well as the embryo-lethal phenotype of the homozygous allele in Arabidopsis [PMID 16698895]. The third reaction in the early steps of NAD biosynthesis from L-aspartate is catalyzed by quinolinate phosphoribosyltransferase (QPRtase) which has been isolated and characterized from different plants [PMID 4422841] [PMID 11198422] [PMID 16698895]. The enzyme catalyzes the formation of nicotinate mononucleotide (NaMN) the first intermediate that is also a component of the NAD recycling cycle [PMID 16714307]. The activity of the last two enzymes of the pathway, nicotinic-acid mononucleotide adenylyltransferase (NaMN-AT) and NAD synthase (NAD-S) has been determined in tobacco. For Arabidopsis thaliana those enzymes have been shown to exist as homologs in the genome, each of them encoded by a single gene [PMID 16698895] [PMID 14977569] but their biochemical function remains to be confirmed.

Reactions in order:
1. L-aspartate + dioxygen => H+ + 2-iminosuccinate + hydrogen peroxide (EC 1.4.3.16; L-ASPARTATE-OXID-RXN)
   enzyme: L-aspartate oxidase, encoded by MD09G1032700, MD17G1034300
2. 2-iminosuccinate + glycerone phosphate => quinolinate + 2 H2O + phosphate (EC 2.5.1.72; QUINOLINATE-SYNTHA-RXN)
   enzyme: quinolinate synthase, encoded by MD06G1164800, MD14G1170100
3. 5-phospho-α-D-ribose 1-diphosphate + quinolinate + 2 H+ => β-nicotinate D-ribonucleotide + diphosphate + CO2 (EC 2.4.2.19; QUINOPRIBOTRANS-RXN)
   enzyme: quinolinate phosphoribosyltransferase (decarboxylating), encoded by MD16G1029000
4. β-nicotinate D-ribonucleotide + ATP + H+ => nicotinate adenine dinucleotide + diphosphate (EC 2.7.7.18; NICONUCADENYLYLTRAN-RXN)
   enzyme: nicotinate-mononucleotide adenylyltransferase, encoded by MD05G1261800, MD10G1240100
5. ammonium + ATP + nicotinate adenine dinucleotide => H+ + AMP + diphosphate + NAD+ (EC 6.3.1.5; NAD-SYNTH-NH3-RXN)
   no enzyme is linked to this step in the database
6. ATP + nicotinate adenine dinucleotide + L-glutamine + H2O => H+ + L-glutamate + AMP + diphosphate + NAD+ (EC 6.3.5.1; NAD-SYNTH-GLN-RXN)
   enzyme: NAD+ synthetase, glutamine dependent, encoded by MD06G1113100, MD14G1134200
   follows step 4

Genes (9): MD09G1032700, MD17G1034300, MD06G1164800, MD14G1170100, MD16G1029000, MD05G1261800, MD10G1240100, MD06G1113100, MD14G1134200
